Organism: Botrimarina colliarenosi. Proteins placed by automatic annotation (unreviewed entries).

Sub-pathway: 7,8-dihydrofolate from 2-amino-4-hydroxy-6-hydroxymethyl-7,8-dihydropteridine diphosphate and 4-aminobenzoate
Step 1 of 2: dihydropteroate synthase (EC 2.5.1.15). Genes: folP (Pla108_41110, A0A5C5ZXD7)
  (7,8-dihydropterin-6-yl)methyl diphosphate + 4-aminobenzoate = 7,8-dihydropteroate + diphosphate [RHEA:19949]

Sub-pathway: 5,6,7,8-tetrahydrofolate from 7,8-dihydrofolate
Step 1 of 1: dihydrofolate reductase (EC 1.5.1.3). Genes: dhfrIII (Pla108_25560, A0A5C6A9T7)
  (6S)-5,6,7,8-tetrahydrofolate + NADP(+) = 7,8-dihydrofolate + NADPH + H(+) [RHEA:15009]

Not placed at a step:
Other members. Genes: folK (Pla108_24710, A0A5C6ABF1)

Pathway: tetrahydrofolate biosynthesis (cofactor biosynthesis) in Botrimarina colliarenosi.
